Organism: Oropetium thomaeum
Source: MapMan bin assignment (PLAZA 5.0)

Subunit alpha (2):
Ot_Chr1_g04151, Ot_Chr2_g15963

Subunit beta (2):
Ot_Chr9_g14656, Ot_Chr2_g24229

MapMan bin: Cellular respiration > pyruvate oxidation > mitochondrial pyruvate dehydrogenase complex > component E1 heterodimer
Identifier: 2.2.1.1
Parent bin: Cellular respiration > pyruvate oxidation > mitochondrial pyruvate dehydrogenase complex
Child terms with annotated genes: Cellular respiration > pyruvate oxidation > mitochondrial pyruvate dehydrogenase complex > component E1 heterodimer > subunit alpha (2); Cellular respiration > pyruvate oxidation > mitochondrial pyruvate dehydrogenase complex > component E1 heterodimer > subunit beta (2)
